Siroheme biosynthesis in Gandjariella thermophila

Class: Porphyrin-containing compound metabolism. Proteins placed by automatic annotation (unreviewed entries).

Sub-pathway: sirohydrochlorin from precorrin-2
Step 1 of 1: precorrin-2 dehydrogenase (EC 1.3.1.76). Genes: cysG (GTS_21840, A0A4D4J246)
  precorrin-2 + NAD(+) = sirohydrochlorin + NADH + 2 H(+) [RHEA:15613]
